Organism: Arsenicicoccus cauae. Proteins placed by automatic annotation (unreviewed entries).

Sub-pathway: XMP from IMP
Step 1 of 1: IMP dehydrogenase (EC 1.1.1.205). Genes: guaB (GGG17_08195, A0A6I3IUJ4)
  IMP + NAD(+) + H2O = XMP + NADH + H(+) [RHEA:11708]

Pathway: XMP biosynthesis via de novo pathway (purine metabolism) in Arsenicicoccus cauae.
